# Lipid metabolism > phytosterol biosynthesis > phytosterol C4-demethylation complex > sterone ketoreductase component SKR

Organism: Brachypodium distachyon
Source: MapMan bin assignment (PLAZA 5.0)

Genes assigned to this bin (5):
LOC100822296, LOC100822781, LOC104581626, LOC100832802, LOC100826080

Identifier: 5.5.2.4
Parent bin: Lipid metabolism > phytosterol biosynthesis > phytosterol C4-demethylation complex
